# RNA biosynthesis > RNA polymerase II-dependent transcription > transcription elongation > SPT4-SPT5 transcription elongation complex > component SPT5

Organism: Lupinus albus
Source: MapMan bin assignment (PLAZA 5.0)

Genes assigned to this bin (3):
- Lalb_Chr08g0240791
- Lalb_Chr11g0066411
- Lalb_Chr23g0271331

Identifier: 15.3.5.3.2
Parent bin: RNA biosynthesis > RNA polymerase II-dependent transcription > transcription elongation > SPT4-SPT5 transcription elongation complex
